superpathway of pyrimidine ribonucleotides de novo biosynthesis

Organism: Saccharum spontaneum
Source: WildsugarcaneCyc enzyme list, placed on PMN pathways by enzyme name (computationally predicted pathway/genome database)

Reaction steps:
[UMP biosynthesis I]
1. 2 ATP + L-glutamine + hydrogen carbonate + H2O => L-glutamate + carbamoyl phosphate + 2 ADP + phosphate + 2 H+ (EC 6.3.5.5; CARBPSYN-RXN)
   enzyme: carbamoyl phosphate synthetase, encoded by SSPON.03G0012910-1A, SSPON.03G0012910-2B, SSPON.03G0012910-3C
2. L-aspartate + carbamoyl phosphate => H+ + N-carbamoyl-L-aspartate + phosphate (EC 2.1.3.2; ASPCARBTRANS-RXN)
   enzyme: aspartate carbamoyltransferase, encoded by SSPON.06G0008210-1A, SSPON.06G0008230-1A, SSPON.06G0008210-2B, SSPON.06G0008230-1P, SSPON.06G0008230-2B, SSPON.06G0022630-1B, SSPON.06G0008210-3D
3. H+ + N-carbamoyl-L-aspartate => (S)-dihydroorotate + H2O (EC 3.5.2.3; DIHYDROOROT-RXN)
   enzyme: dihydroorotase, encoded by SSPON.03G0031240-1B, SSPON.03G0031240-2C, SSPON.03G0031240-3D
4. an electron-transfer quinone + (S)-dihydroorotate [in] => an electron-transfer quinol + orotate [in] (EC 1.3.5.2; DIHYDROOROTATE-DEHYDROGENASE-RXN; location: inner membrane (sensu Gram-negative Bacteria))
   enzyme: dihydroorotate dehydrogenase, encoded by SSPON.05G0000910-1A, SSPON.05G0000920-1A, SSPON.03G0024760-1A, SSPON.05G0000910-2C, SSPON.05G0000910-3D
5. 5-phospho-α-D-ribose 1-diphosphate + orotate => orotidine 5'-phosphate + diphosphate (EC 2.4.2.10; OROPRIBTRANS-RXN)
   enzyme: orotate phosphoribosyltransferase, encoded by SSPON.03G0027870-1B, SSPON.03G0028550-1B, SSPON.03G0028550-2C, SSPON.06G0022270-1B, SSPON.06G0029710-1C, SSPON.02G0051130-1C
6. orotidine 5'-phosphate + H+ => UMP + CO2 (EC 4.1.1.23; OROTPDECARB-RXN)
   enzyme: orotidine-5'-phosphate decarboxylase, encoded by SSPON.03G0027870-1B, SSPON.03G0028550-1B, SSPON.03G0028550-2C, SSPON.06G0022270-1B, SSPON.06G0029710-1C, SSPON.02G0051130-1C
[UTP and CTP de novo biosynthesis]
7. ATP + UMP => ADP + UDP (EC 2.7.4.22, 2.7.4.14; RXN-12002)
   enzyme: UMP kinase, encoded by SSPON.05G0012110-1A, SSPON.05G0012110-2B, SSPON.05G0027890-1B, SSPON.03G0038260-1C, SSPON.03G0038260-1P, SSPON.07G0026250-1B, SSPON.07G0026250-2C, SSPON.05G0012110-3D, SSPON.05G0027890-2D, SSPON.06G0000670-1A, SSPON.07G0026250-3D, SSPON.06G0000670-2B, SSPON.03G0038260-2D, SSPON.08G0024280-1B, SSPON.04G0002160-1A, SSPON.08G0024280-2D, SSPON.04G0002160-1T, SSPON.04G0002160-2B, SSPON.04G0002160-3C
8. ATP + UDP => ADP + UTP (EC 2.7.4.6; UDPKIN-RXN)
   no enzyme is linked to this step in the database
9. ATP + UTP + L-glutamine + H2O => 2 H+ + ADP + phosphate + CTP + L-glutamate (EC 6.3.4.2; CTPSYN-RXN)
   enzyme: CTP synthetase, encoded by SSPON.03G0010050-1A, SSPON.06G0013500-4D, SSPON.05G0019820-1A, SSPON.07G0001680-1A, SSPON.03G0032520-1B, SSPON.07G0001680-1P, SSPON.05G0019820-2B, SSPON.07G0001680-2B, SSPON.02G0028480-1A, SSPON.03G0037190-1B, SSPON.03G0010050-2C, SSPON.03G0010050-3D, SSPON.03G0032520-2C, SSPON.03G0037190-2C, SSPON.07G0001680-3D, SSPON.01G0000020-1A, SSPON.03G0032520-3D, SSPON.02G0028480-2C

Genes (61): SSPON.03G0012910-1A, SSPON.03G0012910-2B, SSPON.03G0012910-3C, SSPON.06G0008210-1A, SSPON.06G0008230-1A, SSPON.06G0008210-2B, SSPON.06G0008230-1P, SSPON.06G0008230-2B, SSPON.06G0022630-1B, SSPON.06G0008210-3D, SSPON.03G0031240-1B, SSPON.03G0031240-2C, SSPON.03G0031240-3D, SSPON.05G0000910-1A, SSPON.05G0000920-1A, SSPON.03G0024760-1A, SSPON.05G0000910-2C, SSPON.05G0000910-3D, SSPON.03G0027870-1B, SSPON.03G0028550-1B, SSPON.03G0028550-2C, SSPON.06G0022270-1B, SSPON.06G0029710-1C, SSPON.02G0051130-1C, SSPON.05G0012110-1A, SSPON.05G0012110-2B, SSPON.05G0027890-1B, SSPON.03G0038260-1C, SSPON.03G0038260-1P, SSPON.07G0026250-1B, SSPON.07G0026250-2C, SSPON.05G0012110-3D, SSPON.05G0027890-2D, SSPON.06G0000670-1A, SSPON.07G0026250-3D, SSPON.06G0000670-2B, SSPON.03G0038260-2D, SSPON.08G0024280-1B, SSPON.04G0002160-1A, SSPON.08G0024280-2D, SSPON.04G0002160-1T, SSPON.04G0002160-2B, SSPON.04G0002160-3C, SSPON.03G0010050-1A, SSPON.06G0013500-4D, SSPON.05G0019820-1A, SSPON.07G0001680-1A, SSPON.03G0032520-1B, SSPON.07G0001680-1P, SSPON.05G0019820-2B, SSPON.07G0001680-2B, SSPON.02G0028480-1A, SSPON.03G0037190-1B, SSPON.03G0010050-2C, SSPON.03G0010050-3D, SSPON.03G0032520-2C, SSPON.03G0037190-2C, SSPON.07G0001680-3D, SSPON.01G0000020-1A, SSPON.03G0032520-3D, SSPON.02G0028480-2C

Identifier: PWY0-162
Synonyms: pyrimidine biosynthesis
Pathway class: Pyrimidine Ribonucleotide De Novo Biosynthesis
Part of: superpathway of pyrimidine deoxyribonucleotides de novo biosynthesis
Sub-pathways: UTP and CTP de novo biosynthesis; UMP biosynthesis I
Linked pathways: L-glutamine -> L-glutamine biosynthesis I; L-aspartate -> L-aspartate biosynthesis; CTP -> UTP and CTP dephosphorylation I -> pyrimidine deoxyribonucleotides de novo biosynthesis I
Evidence in the reference record: computational

Summary (from the reference record of this pathway):
General Background Pyrimidine and purine nucleoside triphosphates are the activated precursors of DNA and RNA. The pyrimidine deoxyribonucleoside triphosphates dCTP and dTTP are incorporated into DNA while the ribonucleoside triphosphates CTP and UTP are incorporated into RNA. In addition, their diphosphates form activated derivatives of other molecules, such as UDP-α-D-glucose, CMP-3-deoxy-β-D-manno-octulosonate and dTDP-α-D-fucopyranose, for use in biosynthesis of polysaccharides, glycoproteins and phospholipids [PMID 9576794, 12369616, 16024685, 16669783]. In addition to de novo biosynthesis, salvage pathways reutilize exogenous free bases and nucleosides and some of the resulting pyrimidine nucleotides can enter the de novo biosynthesis pathways (see pyrimidine ribonucleosides salvage I, pyrimidine nucleobases salvage I and pyrimidine deoxyribonucleosides salvage). The de novo biosynthetic pathways consume relatively large amounts of high energy phosphate and reducing power, and thus organisms prefer to use salvage pathways when possible. However, the de novo biosynthetic pathways are necessary when exogenous precursors are limiting. In order to conserve resources, the de novo pathways are regulated both by allosteric enzymes and at the gene expression level. These essential, evolutionarily conserved biosynthetic and salvage pathways are found in both prokaryotes and eukaryotes. The pyrimidine nucleotide de novo biosynthetic pathway derives in part from the central metabolic precursors oxaloacetate and D-ribose 5-phosphate. L-aspartate, a precursor of pyrimidine ribonucleotides, is derived from oxaloacetate, which is generated in the TCA cycle. About This Pathway The de novo biosynthesis of UMP appears to be one of the most ancient biochemical pathways as it is evolutionary conserved in all species. The pathway converts hydrogencarbonate, L-glutamine, L-aspartate and 5-phospho-α-D-ribose 1-diphosphate (PRPP) to UMP (UMP), a pyrimidine nucleotide that can be subsequently converted to all other pyrimidine nucleotides. The enzyme UMP kinase catalyzes the phosphorylation of UMP to form UDP. The eukaryotic enzyme also catalyzes the phosphorylation of CMP to CDP, and was thus named UMP/CMP kinase [PMID 15604701]. The penultimate enzyme in this pathway, nucleoside diphosphate kinase (NDK), catalyzes a reaction in which the terminal phosphate of a nucleoside triphosphate is transferred to a nucleoside diphosphate - in this case, the transfer of a phosphate from the purine ATP to the pyrimidine UDP, forming UTP. The enzyme has a broad substrate specificity, and is involved in the biosynthesis of several nucleoside-triphosphates, including formation of CTP from CDP. Interconversion between thymidine and cytidine nucleotides is possible only at the level of nucleoside triphosphates, by the glutamine (or ammonia)-dependent enzyme CTP synthase.
